Organism: Sulfurimonas hongkongensis. Proteins placed by automatic annotation (unreviewed entries).

Sub-pathway: (S)-dihydroorotate from bicarbonate
Step 1 of 3: carbamoyl-phosphate synthase (glutamine-hydrolyzing) (EC 6.3.5.5); glutaminase (EC 3.5.1.2). Genes: carA (M947_05920, T0L179)
  hydrogencarbonate + L-glutamine + 2 ATP + H2O = carbamoyl phosphate + L-glutamate + 2 ADP + phosphate + 2 H(+) [RHEA:18633]
  L-glutamine + H2O = L-glutamate + NH4(+) [RHEA:15889]
Step 1 of 3: carbamoyl-phosphate synthase (glutamine-hydrolyzing) (EC 6.3.5.5); carbamoyl-phosphate synthase (ammonia) (EC 6.3.4.16). Genes: carB (M947_10465, T0J9D9)
  hydrogencarbonate + L-glutamine + 2 ATP + H2O = carbamoyl phosphate + L-glutamate + 2 ADP + phosphate + 2 H(+) [RHEA:18633]
  hydrogencarbonate + NH4(+) + 2 ATP = carbamoyl phosphate + 2 ADP + phosphate + 2 H(+) [RHEA:18029]
Step 2 of 3: aspartate carbamoyltransferase (EC 2.1.3.2). Genes: pyrB (M947_02805, T0L2C4)
  carbamoyl phosphate + L-aspartate = N-carbamoyl-L-aspartate + phosphate + H(+) [RHEA:20013]
Step 3 of 3: dihydroorotase (EC 3.5.2.3). Genes: pyrC (M947_11465, T0KLQ6)
  (S)-dihydroorotate + H2O = N-carbamoyl-L-aspartate + H(+) [RHEA:24296]

Sub-pathway: orotate from (S)-dihydroorotate (quinone route)
Step 1 of 1: dihydroorotate dehydrogenase (quinone) (EC 1.3.5.2). Genes: M947_01230 (T0KTW4)
  (S)-dihydroorotate + a quinone = orotate + a quinol [RHEA:30187]

Sub-pathway: UMP from orotate
Step 1 of 2: orotate phosphoribosyltransferase (EC 2.4.2.10). Genes: pyrE (M947_02730, T0KTG1)
  orotidine 5'-phosphate + diphosphate = orotate + 5-phospho-alpha-D-ribose 1-diphosphate [RHEA:10380]
Step 2 of 2: orotidine-5'-phosphate decarboxylase (EC 4.1.1.23). Genes: pyrF (M947_09970, T0KQJ4)
  orotidine 5'-phosphate + H(+) = UMP + CO2 [RHEA:11596]

Pathway: UMP biosynthesis via de novo pathway (pyrimidine metabolism) in Sulfurimonas hongkongensis.
